Biosynthesis of type II polyketide products - Nocardiopsis exhalans
KEGG pathway nex01057
Organism: Nocardiopsis exhalans (Prokaryotes > Bacteria > Actinomycetota > Nocardiopsis)
Derived from the reference map by orthology, which does not show that the pathway is active here.
Class: Metabolism > Metabolism of terpenoids and polyketides

[Reactions]
- Anhydrotetracycline => 5a,11a-Dehydrotetracycline. Anhydrotetracycline + Oxygen + NADPH + H+ <=> 5a,11a-Dehydrotetracycline + NADP+ + H2O (R04060, EC 1.14.13.38). Catalysed by anhydrotetracycline 6-monooxygenase / 5a,11a-dehydrotetracycline 5-monooxygenase: NE857_24350.
- 5a,11a-Dehydrotetracycline => 5a,11a-Dehydrooxytetracycline. 5a,11a-Dehydrotetracycline + NADPH + H+ + Oxygen <=> 5a,11a-Dehydrooxytetracycline + NADP+ + H2O (R09198, EC 1.14.13.234). Catalysed by anhydrotetracycline 6-monooxygenase / 5a,11a-dehydrotetracycline 5-monooxygenase: NE857_24350.
- 7,9,12-Octaketide intermediate 3 => Octaketide bicyclic intermediate. 7,9,12-Octaketide intermediate 3 <=> Octaketide bicyclic intermediate + H2O (R09305, EC 4.-.-.-). Catalysed by cyclase: NE857_12430.
